Pathway: C5-Branched dibasic acid metabolism - Corynebacterium pseudokroppenstedtii
KEGG pathway cpsk00660
Organism: Corynebacterium pseudokroppenstedtii (Prokaryotes > Bacteria > Actinomycetota > Corynebacterium)
Projected from a reference pathway through KEGG orthologs, so not all of it need apply to this organism.
Only part of this genome's gene assignments is listed here.
Class: Metabolism > Carbohydrate metabolism

[Reactions]
(R)-2-Methylmalate <=> 2-Methylmaleate. (R)-2-Methylmalate <=> 2-Methylmaleate + H2O (R03896, EC 4.2.1.35). Catalysed by 3-isopropylmalate/(R)-2-methylmalate dehydratase large subunit: leuC (Q0N40_06375); 3-isopropylmalate/(R)-2-methylmalate dehydratase small subunit: leuD (Q0N40_06370).
2-Methylmaleate <=> D-erythro-3-Methylmalate. 2-Methylmaleate + H2O <=> D-erythro-3-Methylmalate (R03898, EC 4.2.1.35). Catalysed by 3-isopropylmalate/(R)-2-methylmalate dehydratase large subunit: leuC; 3-isopropylmalate/(R)-2-methylmalate dehydratase small subunit: leuD.
Pyruvate => (S)-2-Acetolactate. (S)-2-Acetolactate + CO2 <=> 2 Pyruvate (R00226, EC 2.2.1.6). Catalysed by acetolactate synthase I/III small subunit: ilvN (Q0N40_06510).
(S)-2-Acetolactate => (R)-Acetoin. (S)-2-Acetolactate <=> (R)-Acetoin + CO2 (R02948, EC 4.1.1.5). Catalysed by acetolactate decarboxylase: budA (Q0N40_01260).
